# Valine, leucine and isoleucine degradation - Trichoderma reesei RUT C-30
KEGG pathway trr00280
Organism: Trichoderma reesei RUT C-30 (Eukaryotes > Fungi > Ascomycetes > Sordariomycetes)
Derived from the reference map by orthology, which does not show that the pathway is active here.
Class: Metabolism > Amino acid metabolism

[Leucine degradation, leucine => acetoacetate + acetyl-CoA (module M00036, complete in this genome)]
1) L-Leucine <=> 4-Methyl-2-oxopentanoate. L-Leucine + 2-Oxoglutarate <=> 4-Methyl-2-oxopentanoate + L-Glutamate (R01090, EC 2.6.1.42). Catalysed by branched-chain amino acid aminotransferase: M419DRAFT_108042, M419DRAFT_115285, M419DRAFT_96506.
2) 4-Methyl-2-oxopentanoate + Enzyme N6-(lipoyl)lysine => [Dihydrolipoyllysine-residue (2-methylpropanoyl)transferase] S-(3-methylbutanoyl)dihydrolipoyllysine. 4-Methyl-2-oxopentanoate + Thiamin diphosphate <=> 3-Methyl-1-hydroxybutyl-ThPP + CO2 (R07601, EC 1.2.4.4). Catalysed by 2-oxoisovalerate dehydrogenase E1 component subunit alpha: M419DRAFT_127428; 2-oxoisovalerate dehydrogenase E1 component subunit beta: M419DRAFT_137904. Then: 3-Methyl-1-hydroxybutyl-ThPP + Enzyme N6-(lipoyl)lysine <=> [Dihydrolipoyllysine-residue (2-methylpropanoyl)transferase] S-(3-methylbutanoyl)dihydrolipoyllysine + Thiamin diphosphate (R07602, EC 1.2.4.4). Catalysed by 2-oxoisovalerate dehydrogenase E1 component subunit alpha: M419DRAFT_127428; 2-oxoisovalerate dehydrogenase E1 component subunit beta: M419DRAFT_137904.
3) [Dihydrolipoyllysine-residue (2-methylpropanoyl)transferase] S-(3-methylbutanoyl)dihydrolipoyllysine => 3-Methylbutanoyl-CoA + Enzyme N6-(dihydrolipoyl)lysine. 3-Methylbutanoyl-CoA + Enzyme N6-(dihydrolipoyl)lysine <=> CoA + [Dihydrolipoyllysine-residue (2-methylpropanoyl)transferase] S-(3-methylbutanoyl)dihydrolipoyllysine (R04097, EC 2.3.1.168). Catalysed by 2-oxoisovalerate dehydrogenase E2 component (dihydrolipoyl transacylase): M419DRAFT_107864.
4) Enzyme N6-(dihydrolipoyl)lysine => Enzyme N6-(lipoyl)lysine. Enzyme N6-(dihydrolipoyl)lysine + NAD+ <=> Enzyme N6-(lipoyl)lysine + NADH + H+ (R07618, EC 1.8.1.4). Catalysed by dihydrolipoyl dehydrogenase: M419DRAFT_78299.
5) From the product of step 3: 3-Methylbutanoyl-CoA => 3-Methylcrotonyl-CoA. 3-Methylbutanoyl-CoA + FAD <=> 3-Methylcrotonyl-CoA + FADH2 (R04095, EC 1.3.8.4, 1.3.8.7). Catalysed by acyl-CoA dehydrogenase: M419DRAFT_78333, M419DRAFT_7847; isovaleryl-CoA dehydrogenase: M419DRAFT_82175.
6) 3-Methylcrotonyl-CoA => 3-Methylglutaconyl-CoA. ATP + 3-Methylcrotonyl-CoA + HCO3- <=> ADP + Orthophosphate + 3-Methylglutaconyl-CoA (R04138, EC 6.4.1.4). Catalysed by 3-methylcrotonyl-CoA carboxylase alpha subunit: M419DRAFT_101402; 3-methylcrotonyl-CoA carboxylase beta subunit: M419DRAFT_82604.
7) 3-Methylglutaconyl-CoA <=> (S)-3-Hydroxy-3-methylglutaryl-CoA. (S)-3-Hydroxy-3-methylglutaryl-CoA <=> 3-Methylglutaconyl-CoA + H2O (R02085, EC 4.2.1.18). Catalysed by methylglutaconyl-CoA hydratase: M419DRAFT_78113.
8) (S)-3-Hydroxy-3-methylglutaryl-CoA => Acetoacetate. (S)-3-Hydroxy-3-methylglutaryl-CoA <=> Acetyl-CoA + Acetoacetate (R01360, EC 4.1.3.4). Catalysed by hydroxymethylglutaryl-CoA lyase: M419DRAFT_95873.

[Further reactions]
- 3-Methyl-2-oxobutanoic acid + Thiamin diphosphate => 2-Methyl-1-hydroxypropyl-ThPP. 3-Methyl-2-oxobutanoic acid + Thiamin diphosphate <=> 2-Methyl-1-hydroxypropyl-ThPP + CO2 (R07599, EC 1.2.4.4). Catalysed by 2-oxoisovalerate dehydrogenase E1 component subunit alpha: M419DRAFT_127428; 2-oxoisovalerate dehydrogenase E1 component subunit beta: M419DRAFT_137904.
- 2-Methyl-1-hydroxypropyl-ThPP + Enzyme N6-(lipoyl)lysine <=> [Dihydrolipoyllysine-residue (2-methylpropanoyl)transferase] S-(2-methylpropanoyl)dihydrolipoyllysine + Thiamin diphosphate (R07600, EC 1.2.4.4). Catalysed by 2-oxoisovalerate dehydrogenase E1 component subunit alpha: M419DRAFT_127428; 2-oxoisovalerate dehydrogenase E1 component subunit beta: M419DRAFT_137904.
- (S)-3-Methyl-2-oxopentanoic acid + Thiamin diphosphate => 2-Methyl-1-hydroxybutyl-ThPP. (S)-3-Methyl-2-oxopentanoic acid + Thiamin diphosphate <=> 2-Methyl-1-hydroxybutyl-ThPP + CO2 (R07603, EC 1.2.4.4). Catalysed by 2-oxoisovalerate dehydrogenase E1 component subunit alpha: M419DRAFT_127428; 2-oxoisovalerate dehydrogenase E1 component subunit beta: M419DRAFT_137904.
- Enzyme N6-(lipoyl)lysine + 2-Methyl-1-hydroxybutyl-ThPP => [Dihydrolipoyllysine-residue (2-methylpropanoyl)transferase] S-(2-methylbutanoyl)dihydrolipoyllysine + Thiamin diphosphate. 2-Methyl-1-hydroxybutyl-ThPP + Enzyme N6-(lipoyl)lysine <=> [Dihydrolipoyllysine-residue (2-methylpropanoyl)transferase] S-(2-methylbutanoyl)dihydrolipoyllysine + Thiamin diphosphate (R07604, EC 1.2.4.4). Catalysed by 2-oxoisovalerate dehydrogenase E1 component subunit alpha: M419DRAFT_127428; 2-oxoisovalerate dehydrogenase E1 component subunit beta: M419DRAFT_137904.
- [Dihydrolipoyllysine-residue (2-methylpropanoyl)transferase] S-(2-methylbutanoyl)dihydrolipoyllysine => (S)-2-Methylbutanoyl-CoA + Enzyme N6-(dihydrolipoyl)lysine. (S)-2-Methylbutanoyl-CoA + Enzyme N6-(dihydrolipoyl)lysine <=> CoA + [Dihydrolipoyllysine-residue (2-methylpropanoyl)transferase] S-(2-methylbutanoyl)dihydrolipoyllysine (R03174, EC 2.3.1.168). Catalysed by 2-oxoisovalerate dehydrogenase E2 component (dihydrolipoyl transacylase): M419DRAFT_107864.
- (S)-2-Methylbutanoyl-CoA => 2-Methylbut-2-enoyl-CoA. (S)-2-Methylbutanoyl-CoA + Acceptor <=> 2-Methylbut-2-enoyl-CoA + Reduced acceptor (R03172, EC 1.3.8.5, 1.3.8.7). Catalysed by acyl-CoA dehydrogenase: M419DRAFT_78333, M419DRAFT_7847; short-chain 2-methylacyl-CoA dehydrogenase: M419DRAFT_96652.
- 2-Methylbut-2-enoyl-CoA => (2S,3S)-3-Hydroxy-2-methylbutanoyl-CoA. (2S,3S)-3-Hydroxy-2-methylbutanoyl-CoA <=> 2-Methylbut-2-enoyl-CoA + H2O (R04204, EC 4.2.1.17). Catalysed by enoyl-CoA hydratase: M419DRAFT_72207, M419DRAFT_88423.
- 2-Methylacetoacetyl-CoA => Propanoyl-CoA + Acetyl-CoA. Propanoyl-CoA + Acetyl-CoA <=> CoA + 2-Methylacetoacetyl-CoA (R00927, EC 2.3.1.16). Catalysed by acetyl-CoA acyltransferase 1: M419DRAFT_124947, M419DRAFT_140470, M419DRAFT_77793.
- Acetyl-CoA <=> Acetoacetyl-CoA. 2 Acetyl-CoA <=> CoA + Acetoacetyl-CoA (R00238, EC 2.3.1.16, 2.3.1.9). Catalysed by acetyl-CoA C-acetyltransferase: M419DRAFT_25472, M419DRAFT_95607; acetyl-CoA acyltransferase 1: M419DRAFT_124947, M419DRAFT_140470, M419DRAFT_77793.
- Acetyl-CoA + Acetoacetyl-CoA => (S)-3-Hydroxy-3-methylglutaryl-CoA. (S)-3-Hydroxy-3-methylglutaryl-CoA + CoA <=> Acetyl-CoA + H2O + Acetoacetyl-CoA (R01978, EC 2.3.3.10). Catalysed by hydroxymethylglutaryl-CoA synthase: M419DRAFT_96123.
- [Dihydrolipoyllysine-residue (2-methylpropanoyl)transferase] S-(2-methylpropanoyl)dihydrolipoyllysine => 2-Methylpropanoyl-CoA + Enzyme N6-(dihydrolipoyl)lysine. 2-Methylpropanoyl-CoA + Enzyme N6-(dihydrolipoyl)lysine <=> CoA + [Dihydrolipoyllysine-residue (2-methylpropanoyl)transferase] S-(2-methylpropanoyl)dihydrolipoyllysine (R02662, EC 2.3.1.168). Catalysed by 2-oxoisovalerate dehydrogenase E2 component (dihydrolipoyl transacylase): M419DRAFT_107864.
- 2-Methylpropanoyl-CoA => 2-Methylprop-2-enoyl-CoA. 2-Methylpropanoyl-CoA + Acceptor <=> 2-Methylprop-2-enoyl-CoA + Reduced acceptor (R02661, EC 1.3.8.5, 1.3.8.7). Catalysed by acyl-CoA dehydrogenase: M419DRAFT_78333, M419DRAFT_7847; short-chain 2-methylacyl-CoA dehydrogenase: M419DRAFT_96652.
- 2-Methylprop-2-enoyl-CoA => (S)-3-Hydroxyisobutyryl-CoA. 2-Methylprop-2-enoyl-CoA + H2O <=> (S)-3-Hydroxyisobutyryl-CoA (R04224, EC 4.2.1.17). Catalysed by enoyl-CoA hydratase: M419DRAFT_72207, M419DRAFT_88423.
- (S)-3-Hydroxyisobutyryl-CoA => (S)-3-Hydroxyisobutyrate. (S)-3-Hydroxyisobutyryl-CoA + H2O <=> CoA + (S)-3-Hydroxyisobutyrate (R05064, EC 3.1.2.4). Catalysed by 3-hydroxyisobutyryl-CoA hydrolase: M419DRAFT_81500.
- (S)-3-Hydroxyisobutyrate <=> (S)-Methylmalonate semialdehyde. (S)-3-Hydroxyisobutyrate + NAD+ <=> (S)-Methylmalonate semialdehyde + NADH + H+ (R05066, EC 1.1.1.31). Catalysed by 3-hydroxyisobutyrate/3-hydroxypropionate dehydrogenase: M419DRAFT_73258.
- (S)-Methylmalonate semialdehyde => Methylmalonate. (S)-Methylmalonate semialdehyde + NAD+ + H2O <=> Methylmalonate + NADH + H+ (R03869, EC 1.2.1.3). Catalysed by aldehyde dehydrogenase (NAD+): M419DRAFT_102498, M419DRAFT_24878, M419DRAFT_35855, M419DRAFT_77442.
- Methylmalonate => (R)-Methylmalonyl-CoA. Methylmalonate + CoA + ATP <=> (R)-Methylmalonyl-CoA + AMP + Diphosphate (R03383, EC 6.2.1.-). Catalysed by malonyl-CoA/methylmalonyl-CoA synthetase: M419DRAFT_32232, M419DRAFT_34488, M419DRAFT_88629.
- 3-Methylcrotonyl-CoA <=> 3-Hydroxyisovaleryl-CoA. 3-Hydroxyisovaleryl-CoA <=> 3-Methylcrotonyl-CoA + H2O (R04137, EC 4.2.1.17). Catalysed by enoyl-CoA hydratase: M419DRAFT_72207, M419DRAFT_88423.
- Acetoacetate <=> Acetoacetyl-CoA. Succinyl-CoA + Acetoacetate <=> Succinate + Acetoacetyl-CoA (R00410, EC 2.8.3.5). Catalysed by 3-oxoacid CoA-transferase: M419DRAFT_110167, M419DRAFT_113813.
- Acetoacetate => Acetoacetyl-CoA. ATP + Acetoacetate + CoA <=> AMP + Diphosphate + Acetoacetyl-CoA (R01357, EC 6.2.1.16). Catalysed by acetoacetyl-CoA synthetase: M419DRAFT_77071, M419DRAFT_96873.
- L-Valine <=> 3-Methyl-2-oxobutanoic acid. L-Valine + 2-Oxoglutarate <=> 3-Methyl-2-oxobutanoic acid + L-Glutamate (R01214, EC 2.6.1.42). Catalysed by branched-chain amino acid aminotransferase: M419DRAFT_108042, M419DRAFT_115285, M419DRAFT_96506.
- 2-Methyl-3-oxopropanoate => Propanoyl-CoA. 2-Methyl-3-oxopropanoate + CoA + NAD+ <=> Propanoyl-CoA + CO2 + NADH + H+ (R00922, EC 1.2.1.27). Catalysed by malonate-semialdehyde dehydrogenase (acetylating) / methylmalonate-semialdehyde dehydrogenase: M419DRAFT_12764, M419DRAFT_31668.
- L-Isoleucine <=> (S)-3-Methyl-2-oxopentanoic acid. L-Isoleucine + 2-Oxoglutarate <=> (S)-3-Methyl-2-oxopentanoic acid + L-Glutamate (R02199, EC 2.6.1.42). Catalysed by branched-chain amino acid aminotransferase: M419DRAFT_108042, M419DRAFT_115285, M419DRAFT_96506.
- L-3-Aminoisobutanoate <=> (S)-Methylmalonate semialdehyde. L-3-Aminoisobutanoate + 2-Oxoglutarate <=> (S)-Methylmalonate semialdehyde + L-Glutamate (R04188, EC 2.6.1.22). Catalysed by 4-aminobutyrate aminotransferase / (S)-3-amino-2-methylpropionate transaminase: M419DRAFT_109514, M419DRAFT_87303.

[Compounds on the reference map, across all species]
Acetyl-CoA; Thiamin diphosphate; Succinyl-CoA; Propanoyl-CoA; L-Leucine; 3-Methyl-2-oxobutanoic acid; Acetoacetate; L-Valine; 4-Methyl-2-oxopentanoate; Acetoacetyl-CoA; 2-Methyl-3-oxopropanoate; (S)-3-Hydroxy-3-methylglutaryl-CoA; L-Isoleucine; 2-Methylpropanoyl-CoA; (S)-3-Methyl-2-oxopentanoic acid; (S)-Methylmalonyl-CoA; (R)-3-Amino-2-methylpropanoate; (R)-Methylmalonyl-CoA; Methylmalonate; 3-Methylbutanoyl-CoA; 3-Methylcrotonyl-CoA; 3-Methylglutaconyl-CoA; L-3-Aminoisobutanoate; 2-Methylacetoacetyl-CoA; 2-Methylbut-2-enoyl-CoA; 2-Methylprop-2-enoyl-CoA; (2S,3S)-3-Hydroxy-2-methylbutanoyl-CoA; Branched chain fatty acid; 3-Hydroxyisovaleryl-CoA; (S)-3-Hydroxyisobutyryl-CoA; (S)-3-Hydroxyisobutyrate; (S)-Methylmalonate semialdehyde; Enzyme N6-(lipoyl)lysine; Enzyme N6-(dihydrolipoyl)lysine; 3-Methyl-1-hydroxybutyl-ThPP; [Dihydrolipoyllysine-residue (2-methylpropanoyl)transferase] S-(3-methylbutanoyl)dihydrolipoyllysine; 2-Methyl-1-hydroxypropyl-ThPP; [Dihydrolipoyllysine-residue (2-methylpropanoyl)transferase] S-(2-methylpropanoyl)dihydrolipoyllysine; 2-Methyl-1-hydroxybutyl-ThPP; [Dihydrolipoyllysine-residue (2-methylpropanoyl)transferase] S-(2-methylbutanoyl)dihydrolipoyllysine; (S)-2-Methylbutanoyl-CoA; 3-Hydroxyisovalerate

[Modules complete in this genome]
- Leucine degradation, leucine => acetoacetate + acetyl-CoA (M00036)

[Related pathways]
- Citrate cycle (TCA cycle); Pyrimidine metabolism; Valine, leucine and isoleucine biosynthesis; Propanoate metabolism; Terpenoid backbone biosynthesis
